Organism: Fructilactobacillus lindneri DSM 20690 = JCM 11027. Proteins placed by automatic annotation (unreviewed entries).

Sub-pathway: sn-glycerol 3-phosphate from glycerol
Step 1 of 1: glycerol kinase (EC 2.7.1.30). Genes: glpK (IV52_GL000429, A0A0R2JPE3), glpK (IV52_GL000172, A0A0R2JWJ0)
  glycerol + ATP = sn-glycerol 3-phosphate + ADP + H(+) [RHEA:21644]

Pathway: glycerol degradation via glycerol kinase pathway (polyol metabolism) in Fructilactobacillus lindneri DSM 20690 = JCM 11027.
